S-adenosylmethioninamine biosynthesis in Roseivirga seohaensis subsp. aquiponti

Class: Amine and polyamine biosynthesis. Proteins placed by automatic annotation (unreviewed entries).

Sub-pathway: S-adenosylmethioninamine from S-adenosyl-L-methionine
Step 1 of 1: adenosylmethionine decarboxylase (EC 4.1.1.50). Genes: speE (OB69_05390, A0A0L8ANI4)
  S-adenosyl-L-methionine + H(+) = S-adenosyl 3-(methylsulfanyl)propylamine + CO2 [RHEA:15981]
